A KEGG organism pathway
Organism: Ruminococcaceae bacterium CPB6 (Prokaryotes > Bacteria > Clostridia > unclassified Oscillospiraceae)
Derived from the reference map by orthology, which does not show that the pathway is active here.

Reaction sequence 1:
Step 1: L-Glutamate => N-Acetyl-L-glutamate. Acetyl-CoA + L-Glutamate <=> CoA + N-Acetyl-L-glutamate (R00259, EC 2.3.1.1). Catalysed by glutamate N-acetyltransferase / amino-acid N-acetyltransferase: B6259_00720.
Step 2: N-Acetyl-L-glutamate => N-Acetyl-L-glutamate 5-phosphate. ATP + N-Acetyl-L-glutamate <=> ADP + N-Acetyl-L-glutamate 5-phosphate (R02649, EC 2.7.2.8). Catalysed by acetylglutamate kinase: B6259_00725.
Step 3: N-Acetyl-L-glutamate 5-phosphate => N-Acetyl-L-glutamate 5-semialdehyde. N-Acetyl-L-glutamate 5-semialdehyde + Orthophosphate + NADP+ <=> N-Acetyl-L-glutamate 5-phosphate + NADPH + H+ (R03443, EC 1.2.1.38). Catalysed by N-acetyl-gamma-glutamyl-phosphate reductase: B6259_00715.
Step 4: N-Acetyl-L-glutamate 5-semialdehyde => N-Acetylornithine. N-Acetylornithine + 2-Oxoglutarate <=> N-Acetyl-L-glutamate 5-semialdehyde + L-Glutamate (R02283, EC 2.6.1.11). Catalysed by acetylornithine/N-succinyldiaminopimelate aminotransferase: B6259_00730.
Step 5: N-Acetylornithine <=> L-Ornithine. N-Acetylornithine + L-Glutamate <=> L-Ornithine + N-Acetyl-L-glutamate (R02282, EC 2.3.1.35). Catalysed by glutamate N-acetyltransferase / amino-acid N-acetyltransferase: B6259_00720.

Reaction sequence 2:
Step 1: Carbamoyl phosphate + L-Ornithine => L-Citrulline. Carbamoyl phosphate + L-Ornithine <=> Orthophosphate + L-Citrulline (R01398, EC 2.1.3.3). Catalysed by ornithine carbamoyltransferase: B6259_00735.
Step 2: L-Citrulline + L-Aspartate => N-(L-Arginino)succinate. ATP + L-Citrulline + L-Aspartate <=> AMP + Diphosphate + N-(L-Arginino)succinate (R01954, EC 6.3.4.5). Catalysed by argininosuccinate synthase: B6259_00710.
Step 3: N-(L-Arginino)succinate => L-Arginine + Fumarate. N-(L-Arginino)succinate <=> Fumarate + L-Arginine (R01086, EC 4.3.2.1). Catalysed by argininosuccinate lyase: B6259_09700.

Reaction sequence 3 (genes listed for only part of it):
Step 1: Ammonia => L-Glutamine. ATP + L-Glutamate + Ammonia <=> ADP + Orthophosphate + L-Glutamine (R00253, EC 6.3.1.2). Catalysed by glutamine synthetase: B6259_06825, B6259_07560.
Step 2: L-Glutamine => Carbamoyl phosphate. 2 ATP + L-Glutamine + HCO3- + H2O <=> 2 ADP + Orthophosphate + L-Glutamate + Carbamoyl phosphate (R00575, EC 6.3.5.5). Catalysed by carbamoyl-phosphate synthase large subunit: B6259_04065; carbamoyl-phosphate synthase small subunit: B6259_04060.
Step 3: Carbamoyl phosphate => L-Citrulline. Reaction R01398 (B6259_00735), as in step 1 of reaction sequence 2.
Step 4: L-Citrulline => N-(L-Arginino)succinate. Reaction R01954 (B6259_00710), as in step 2 of reaction sequence 2.
Step 5: N-(L-Arginino)succinate => L-Arginine. Reaction R01086 (B6259_09700), as in step 3 of reaction sequence 2.
Step 6: L-Arginine => CO2 + Ammonia. Reaction R13308. No gene is listed for this step.

Further reactions:
  L-Glutamate <=> Ammonia. L-Glutamate + NADP+ + H2O <=> 2-Oxoglutarate + Ammonia + NADPH + H+ (R00248, EC 1.4.1.4). Catalysed by glutamate dehydrogenase (NADP+): B6259_01650.
  L-Glutamine => Ammonia. L-Glutamine + H2O <=> L-Glutamate + Ammonia (R00256, EC 6.3.5.5). Catalysed by carbamoyl-phosphate synthase large subunit: B6259_04065; carbamoyl-phosphate synthase small subunit: B6259_04060.

Name of this pathway: Arginine biosynthesis - Ruminococcaceae bacterium CPB6
KEGG pathway rbp00220
Class: Metabolism > Amino acid metabolism

Modules complete in this genome:
  Ornithine biosynthesis, glutamate => ornithine (M00028)
  Arginine biosynthesis, ornithine => arginine (M00844)
